Pathway: Nitrogen metabolism - Cereibacter sphaeroides KD131
KEGG pathway rsk00910
Organism: Cereibacter sphaeroides KD131 (Prokaryotes > Bacteria > Alphaproteobacteria > Cereibacter)
Derived from the reference map by orthology, which does not show that the pathway is active here.
Class: Metabolism > Energy metabolism

Nitrogen cycle (module M01069, partly present)
(1) Nitrogen => Ammonia. 16 ATP + Nitrogen + 8 Reduced ferredoxin + 8 H+ + 16 H2O <=> 16 Orthophosphate + 16 ADP + 8 Oxidized ferredoxin + 2 Ammonia + Hydrogen (R05185, EC 1.18.6.1). Catalysed by nitrogenase delta subunit: RSKD131_3890; nitrogenase molybdenum-iron protein alpha chain: RSKD131_1875, RSKD131_3891; nitrogenase iron protein NifH: RSKD131_1876, RSKD131_3892; nitrogenase molybdenum-iron protein beta chain: RSKD131_1874, RSKD131_3889.
(2) Ammonia => Hydroxylamine. Reaction R00148. No gene is listed for this step.
(3) Hydroxylamine => Nitrite. Reaction R10164. No gene is listed for this step.
(4) Nitrite => Nitric oxide. Nitric oxide + H2O + Ferricytochrome c <=> Nitrite + Ferrocytochrome c + H+ (R00783, EC 1.7.2.1). Catalysed by nitrite reductase (NO-forming): RSKD131_0657. Alternatively: Nitric oxide + H2O + Oxidized azurin <=> Nitrite + Reduced azurin + H+ (R00785, EC 1.7.2.1). Catalysed by nitrite reductase (NO-forming): RSKD131_0657.
(5) Nitric oxide => Nitrous oxide. 2 Nitric oxide + 2 Ferrocytochrome c + 2 H+ <=> Nitrous oxide + 2 Ferricytochrome c + H2O (R00294, EC 1.7.2.5). Catalysed by nitric oxide reductase subunit C: RSKD131_1653; nitric oxide reductase subunit B: RSKD131_1652.
(6) Nitrous oxide => Nitrogen. Nitrogen + 2 Ferricytochrome c + H2O <=> Nitrous oxide + 2 Ferrocytochrome c + 2 H+ (R02804, EC 1.7.2.4). Catalysed by nitrous-oxide reductase: RSKD131_4445.
(7) From the product of step 4: Nitric oxide + Ammonia => Hydrazine. Reaction R09799. No gene is listed for this step.
(8) Hydrazine => Nitrogen. Reaction R07174. No gene is listed for this step.

Further reactions
- Ammonia => L-Glutamine. ATP + L-Glutamate + Ammonia <=> ADP + Orthophosphate + L-Glutamine (R00253, EC 6.3.1.2). Catalysed by glutamine synthetase: RSKD131_0641, RSKD131_1485, RSKD131_1704, RSKD131_1706, RSKD131_2965.
- L-Glutamate <=> Ammonia. L-Glutamate + NAD+ + H2O <=> 2-Oxoglutarate + Ammonia + NADH + H+ (R00243, EC 1.4.1.3). Catalysed by glutamate dehydrogenase (NAD(P)+): RSKD131_1727.
- L-Glutamate <=> Ammonia. L-Glutamate + NADP+ + H2O <=> 2-Oxoglutarate + Ammonia + NADPH + H+ (R00248, EC 1.4.1.13, 1.4.1.3). Catalysed by glutamate dehydrogenase (NAD(P)+): RSKD131_1727; glutamate synthase (NADPH) large chain: RSKD131_2542; glutamate synthase (NADPH) small chain: RSKD131_2545.
- L-Glutamine => L-Glutamate. 2 L-Glutamate + NADP+ <=> L-Glutamine + 2-Oxoglutarate + NADPH + H+ (R00114, EC 1.4.1.13). Catalysed by glutamate synthase (NADPH) large chain: RSKD131_2542; glutamate synthase (NADPH) small chain: RSKD131_2545.
- CO2 => HCO3-. HCO3- + H+ <=> CO2 + H2O (R10092, EC 4.2.1.1). Catalysed by carbonic anhydrase: RSKD131_2776; carbonic anhydrase: RSKD131_1235.
- 2-Nitropropane => Nitrite. Ethylnitronate + Oxygen + Reduced FMN <=> Acetaldehyde + Nitrite + FMN + H2O (R00025, EC 1.13.12.16). Catalysed by nitronate monooxygenase: RSKD131_2651.

Modules complete in this genome
- Nitrogen fixation, nitrogen => ammonia (M00175)
